Organism: Helianthus annuus
Source: MapMan bin assignment (PLAZA 5.0)

Genes assigned to this bin (2):
- HanXRQChr03g0065371
- HanXRQChr09g0244601

MapMan bin: Protein translocation > chloroplast > thylakoid membrane SRP insertion system > stromal sorting factor (STIC2)
Identifier: 23.1.7.2
Parent bin: Protein translocation > chloroplast > thylakoid membrane SRP insertion system
